EMBL GEMs Komagataeibacter hansenii ATCC 23769: Valine, leucine, and isoleucine metabolism
Organism: Komagataeibacter hansenii ATCC 23769
15 reactions and 13 genes.
The model file names no subsystems; reactions are grouped by the subsystem or pathway that their identifiers have in BiGG, VMH, KEGG or MetaCyc, so a group may be only a fragment of its pathway.

1. Acetolactate synthase (ACLS), EC 2.2.1.6
   H+ + 2 Pyruvate => (S)-2-Acetolactate + CO2  (cytosol)
   Genes: WP_003619233.1 or WP_003622045.1 or (ilvN and WP_003616482.1)

2. Ketol-acid reductoisomerase (2,3-dihydroxy-3-methylbutanoate) (KARA1), EC 1.1.1.86
   (R)-2,3-Dihydroxy-3-methylbutanoate + NADP+ <=> (S)-2-Acetolactate + H+ + NADPH  (cytosol)
   Genes: ilvC

3. Dihydroxy-acid dehydratase (2,3-dihydroxy-3-methylbutanoate) (DHAD1), EC 4.2.1.9
   (R)-2,3-Dihydroxy-3-methylbutanoate => 3-Methyl-2-oxobutanoate + H2O  (cytosol)
   Genes: WP_003617404.1

4. 2-isopropylmalate synthase (IPPS), EC 2.3.3.13
   3-Methyl-2-oxobutanoate + Acetyl-CoA + H2O => 3-Carboxy-3-hydroxy-4-methylpentanoate + CoA + H+  (cytosol)
   Genes: IFJ82_RS13390

5. 2-isopropylmalate hydratase (IPPMIb), EC 4.2.1.33
   2-Isopropylmaleate + H2O <=> 3-Carboxy-3-hydroxy-4-methylpentanoate  (cytosol)
   Genes: leuC or (leuD and leuC)

6. Valine transaminase (VALTA), EC 2.6.1.6
   2-Oxoglutarate + L-Valine <=> 3-Methyl-2-oxobutanoate + L-Glutamate  (cytosol)
   Genes: IFJ82_RS01090 or IFJ82_RS00040

7. Isoleucine transaminase (ILETA), EC 2.6.1.42
   2-Oxoglutarate + L-Isoleucine <=> (S)-3-Methyl-2-oxopentanoate + L-Glutamate  (cytosol)
   Genes: IFJ82_RS01090 or IFJ82_RS00040

8. Leucine transaminase (LEUTA), EC 2.6.1.67
   2-Oxoglutarate + L-Leucine <=> 4-Methyl-2-oxopentanoate + L-Glutamate  (cytosol)
   Genes: IFJ82_RS01090 or IFJ82_RS00040

9. 3-isopropylmalate dehydrogenase (IPMD), EC 1.1.1.85
   3-Carboxy-2-hydroxy-4-methylpentanoate + NAD+ => 3-Carboxy-4-methyl-2-oxopentanoate + H+ + NADH  (cytosol)
   Genes: WP_003620827.1

10. 2-Oxo-4-methyl-3-carboxypentanoate decarboxylation (OMCDC), EC 1.1.1.85
   3-Carboxy-4-methyl-2-oxopentanoate + H+ => 4-Methyl-2-oxopentanoate + CO2  (cytosol)
   Genes: none (spontaneous)

11. 3-isopropylmalate dehydratase (IPPMIa), EC 4.2.1.33
   3-Carboxy-2-hydroxy-4-methylpentanoate <=> 2-Isopropylmaleate + H2O  (cytosol)
   Genes: leuC or (leuD and leuC)

12. L-threonine deaminase (THRD_L), EC 4.3.1.19
   L-Threonine => 2-Oxobutanoate + Ammonium  (cytosol)
   Genes: IFJ82_RS05390

13. 2-aceto-2-hydroxybutanoate synthase (ACHBS), EC 2.2.1.6
   2-Oxobutanoate + H+ + Pyruvate => (S)-2-Aceto-2-hydroxybutanoate + CO2  (cytosol)
   Genes: WP_003622045.1 or (ilvN and WP_003616482.1)

14. Ketol-acid reductoisomerase (2-Acetolactate) (KARA2), EC 1.1.1.86
   (S)-2-Aceto-2-hydroxybutanoate + H+ + NADPH <=> (R)-2,3-Dihydroxy-3-methylpentanoate + NADP+  (cytosol)
   Genes: ilvC

15. Dihydroxy-acid dehydratase (2,3-dihydroxy-3-methylpentanoate) (DHAD2), EC 4.2.1.9
   (R)-2,3-Dihydroxy-3-methylpentanoate => (S)-3-Methyl-2-oxopentanoate + H2O  (cytosol)
   Genes: WP_003617404.1